A KEGG organism pathway
Organism: Yarrowia lipolytica (Eukaryotes > Fungi > Ascomycetes > Dipodascomycetes)
The steps and any description are KEGG's general ones. This genome's genes are matched to them by orthology.

Reaction sequence 1:
Step 1: Pimeloyl-[acyl-carrier protein] => 8-Amino-7-oxononanoate. Pimeloyl-[acyl-carrier protein] + L-Alanine <=> 8-Amino-7-oxononanoate + Acyl-carrier protein + CO2 (R10124, EC 2.3.1.47). Catalysed by 8-amino-7-oxononanoate synthase: YALI0E17545g.
Step 2: New starting compound: Pimeloyl-CoA => 8-Amino-7-oxononanoate. Pimeloyl-CoA + L-Alanine <=> 8-Amino-7-oxononanoate + CoA + CO2 (R03210, EC 2.3.1.47). Catalysed by 8-amino-7-oxononanoate synthase: YALI0E17545g.
Step 3: 8-Amino-7-oxononanoate => 7,8-Diaminononanoate. S-Adenosyl-L-methionine + 8-Amino-7-oxononanoate <=> S-Adenosyl-4-methylthio-2-oxobutanoate + 7,8-Diaminononanoate (R03231, EC 2.6.1.62). Catalysed by bifunctional dethiobiotin synthetase / spermidine---8-amino-7-oxononanoate transaminase: YALI0E21549g.
Step 4: 7,8-Diaminononanoate => Dethiobiotin. ATP + 7,8-Diaminononanoate + CO2 <=> ADP + Orthophosphate + Dethiobiotin (R03182, EC 6.3.3.3). Catalysed by bifunctional dethiobiotin synthetase / spermidine---8-amino-7-oxononanoate transaminase: YALI0E21549g.
Step 5: Dethiobiotin => Biotin. Dethiobiotin + Sulfur donor + 2 S-Adenosyl-L-methionine + 2 e- + 2 H+ <=> Biotin + 2 L-Methionine + 2 5'-Deoxyadenosine (R01078, EC 2.8.1.6). Catalysed by biotin synthase: YALI0D15400g.

Further reactions:
* Malonyl-[acp] methyl ester => 3-Ketoglutaryl-[acp] methyl ester. Malonyl-[acp] methyl ester + Malonyl-[acyl-carrier protein] <=> 3-Ketoglutaryl-[acp] methyl ester + CO2 + Acyl-carrier protein (R10115, EC 2.3.1.179). Catalysed by 3-oxoacyl-[acyl-carrier-protein] synthase II: YALI0F30679g.
* 3-Ketoglutaryl-[acp] methyl ester => 3-Hydroxyglutaryl-[acp] methyl ester. 3-Ketoglutaryl-[acp] methyl ester + NADPH + H+ <=> 3-Hydroxyglutaryl-[acp] methyl ester + NADP+ (R10116, EC 1.1.1.100). Catalysed by 3-oxoacyl-[acyl-carrier protein] reductase: YALI0C19965g.
* Glutaryl-[acp] methyl ester => 3-Ketopimeloyl-[acp] methyl ester. Glutaryl-[acp] methyl ester + Malonyl-[acyl-carrier protein] <=> 3-Ketopimeloyl-[acp] methyl ester + CO2 + Acyl-carrier protein (R10119, EC 2.3.1.179). Catalysed by 3-oxoacyl-[acyl-carrier-protein] synthase II: YALI0F30679g.
* 3-Ketopimeloyl-[acp] methyl ester => 3-Hydroxypimeloyl-[acp] methyl ester. 3-Ketopimeloyl-[acp] methyl ester + NADPH + H+ <=> 3-Hydroxypimeloyl-[acp] methyl ester + NADP+ (R10120, EC 1.1.1.100). Catalysed by 3-oxoacyl-[acyl-carrier protein] reductase: YALI0C19965g.
* 8-Amino-7-(carboxyamino)nonanoate => Dethiobiotin. 8-Amino-7-(carboxyamino)nonanoate + ATP <=> Dethiobiotin + ADP + Orthophosphate (R12934, EC 6.3.3.3). Catalysed by bifunctional dethiobiotin synthetase / spermidine---8-amino-7-oxononanoate transaminase: YALI0E21549g.
* 8-Amino-7-oxononanoate => 7,8-Diaminononanoate. Spermidine + 8-Amino-7-oxononanoate <=> N-(3-Aminopropyl)-4-aminobutanal + 7,8-Diaminononanoate (R13517, EC 2.6.1.127). Catalysed by bifunctional dethiobiotin synthetase / spermidine---8-amino-7-oxononanoate transaminase: YALI0E21549g.
* Biotin => Biotinyl-5'-AMP. ATP + Biotin <=> Diphosphate + Biotinyl-5'-AMP (R01074, EC 6.3.4.10, 6.3.4.11, 6.3.4.15, 6.3.4.9). Catalysed by biotin---protein ligase: YALI0E30591g.
* Biotinyl-5'-AMP => Holo-[carboxylase]. Biotinyl-5'-AMP + Apo-[carboxylase] <=> AMP + Holo-[carboxylase] (R05145, EC 6.3.4.10, 6.3.4.11, 6.3.4.15, 6.3.4.9). Catalysed by biotin---protein ligase: YALI0E30591g.

Name of this pathway: Biotin metabolism - Yarrowia lipolytica
KEGG pathway yli00780
Class: Metabolism > Metabolism of cofactors and vitamins

Modules complete in this genome:
* Biotin biosynthesis, pimeloyl-ACP/CoA => biotin (M00123)
